Nitrogen metabolism in Metschnikowia pulcherrima

Class: Energy metabolism. Proteins placed by automatic annotation (unreviewed entries).

Member: glutamate synthase (NADH) (EC 1.4.1.14). Genes: HF325_001633 (A0A8H7LE24)
  2 L-glutamate + NAD(+) = L-glutamine + 2-oxoglutarate + NADH + H(+) [RHEA:13753]
